Pathway: Toluene degradation - Ectothiorhodospira sp. BSL-9
KEGG pathway ebs00623
Organism: Ectothiorhodospira sp. BSL-9 (Prokaryotes > Bacteria > other Gammaproteobacteria > Ectothiorhodospira)
Projected from a reference pathway through KEGG orthologs, so not all of it need apply to this organism.
Only part of this genome's gene assignments is listed here.
Class: Metabolism > Xenobiotics biodegradation and metabolism

## Reactions
4-Cresol => 4-Hydroxybenzaldehyde. 4-Cresol + 4 Oxidized azurin + H2O <=> 4-Hydroxybenzaldehyde + 4 Reduced azurin + 4 H+ (R02675, EC 1.17.9.1). Catalysed by 4-cresol dehydrogenase (hydroxylating) flavoprotein subunit: ECTOBSL9_1450.
2,4-Dimethylphenol => 4-Hydroxy-3-methylbenzaldehyde. 2,4-Dimethylphenol + 4 Oxidized azurin + H2O <=> 4-Hydroxy-3-methylbenzaldehyde + 4 Reduced azurin + 4 H+ (R11194, EC 1.17.9.1). Catalysed by 4-cresol dehydrogenase (hydroxylating) flavoprotein subunit: ECTOBSL9_1450.
